Flowering under drought stress

Organism: Juglans regia
Source: Plant Reactome R-JRE-9928785

Inferred computationally, by protein orthology, from the curated rice pathway; names of forms and residue numbers follow that pathway's proteins.

Part of: Responses to stimuli: abiotic stimuli and stresses
Contains the pathways:
- Severe drought
- Mild drought

Participating genes (sub-pathways included) (27): Jr01_07230, Jr06_01720, Jr06_01730, Jr06_01740, Jr06_01750, Jr07_35510, Jr11_11990, Jr11_12000, Jr15_05000, Jr15_05010, Jr15_05020, Jr16_22220, Jr16_22230, Jr16_22240, LOC108979502, LOC108983858, LOC108985714, LOC108985846, LOC108987060, LOC108988028, LOC108988934, LOC108995407, LOC108997775, LOC109001350, LOC109007065, LOC109013302, LOC118343674